Glycine, serine and threonine metabolism - Malacoplasma iowae
KEGG pathway miw00260
Organism: Malacoplasma iowae (Prokaryotes > Bacteria > Mycoplasmatota > Malacoplasma)
The steps and any description are KEGG's general ones. This genome's genes are matched to them by orthology.
Class: Metabolism > Amino acid metabolism

## Reactions
* Dihydrolipoylprotein => Lipoylprotein. Dihydrolipoylprotein + NAD+ <=> Lipoylprotein + NADH + H+ (R03815, EC 1.8.1.4). Catalysed by dihydrolipoyl dehydrogenase: lpdA (EER00_00370).
* L-Serine => Phosphatidylserine. CDP-diacylglycerol + L-Serine <=> CMP + Phosphatidylserine (R01800, EC 2.7.8.8). Catalysed by CDP-diacylglycerol---serine O-phosphatidyltransferase: EER00_05185.
* 2-Phospho-D-glycerate <=> 3-Phospho-D-glycerate (R01518, EC 5.4.2.12). Catalysed by 2,3-bisphosphoglycerate-independent phosphoglycerate mutase: EER00_03550, gpmI (EER00_04285).
